Vesicle trafficking > endocytic trafficking > ESCRT-mediated sorting > ESCRT-I complex
Physcomitrium patens, MapMan bin assignment (PLAZA 5.0)

Identifier: 22.4.1.1
Parent bin: Vesicle trafficking > endocytic trafficking > ESCRT-mediated sorting
Child terms with annotated genes: Vesicle trafficking > endocytic trafficking > ESCRT-mediated sorting > ESCRT-I complex > component VPS23 (1); Vesicle trafficking > endocytic trafficking > ESCRT-mediated sorting > ESCRT-I complex > component VPS28 (2); Vesicle trafficking > endocytic trafficking > ESCRT-mediated sorting > ESCRT-I complex > component VPS37 (4); Vesicle trafficking > endocytic trafficking > ESCRT-mediated sorting > ESCRT-I complex > auxiliary VPS23-interacting component SH3P2 (3)

Vesicle trafficking > endocytic trafficking > ESCRT-mediated sorting > ESCRT-I complex > component VPS23 (1):
- LOC112293628 (protein ELC-like)

Vesicle trafficking > endocytic trafficking > ESCRT-mediated sorting > ESCRT-I complex > component VPS28 (2):
LOC112290972, LOC112294193

Vesicle trafficking > endocytic trafficking > ESCRT-mediated sorting > ESCRT-I complex > component VPS37 (4):
- LOC112291321 (vacuolar protein-sorting-associated protein 37 homolog 1)
- LOC112272742 (vacuolar protein-sorting-associated protein 37 homolog 2)
- LOC112278760 (vacuolar protein-sorting-associated protein 37 homolog 2)
- LOC112294207 (vacuolar protein-sorting-associated protein 37 homolog 2)

Vesicle trafficking > endocytic trafficking > ESCRT-mediated sorting > ESCRT-I complex > auxiliary VPS23-interacting component SH3P2 (3):
- LOC112279217 (SH3 domain-containing protein 2)
- LOC112291611 (SH3 domain-containing protein 2)
- LOC112293770 (SH3 domain-containing protein 2)
